Galactose metabolism in unclassified Clostridiales 5 (metagenomic species pangenome msp_1098)
Subsystem of Gut microbiome atlas model msp_1098, a genome-scale metabolic model of unclassified Clostridiales 5 (metagenomic species pangenome msp_1098). It holds 18 reactions.
The model file names no subsystems; reactions are grouped by the subsystem or pathway that their identifiers have in BiGG, VMH, KEGG or MetaCyc, so a group may be only a fragment of its pathway.

reaction | equation | compartment | EC | gene rule | PMID
rxn00214: UDPglucose 4-epimerase | UDP-glucose <-> UDP-galactose | cytosol | 5.1.3.2 | - | -
rxn00358: UDP-D-galactopyranose furanomutase | UDP-galactose <-> UDP-D-galacto-1,4-furanose | cytosol | 5.4.99.9 | - | -
rxn00701: UDPglucose:alpha-D-galactose-1-phosphate uridylyltransferase | UDP-glucose + D-Galactose 1-phosphate <-> UDP-galactose + Glucose-1-phosphate | cytosol | 2.7.7.12 | - | -
rxn00819: Galactosylglycerol galactohydrolase | H2O + Galactosylglycerol -> Glycerol + Galactose | cytosol | 3.2.1.22 | - | -
rxn00890: 1-alpha-D-Galactosyl-myo-inositol galactohydrolase | H2O + Galactinol -> Galactose + L-Inositol | cytosol | 3.2.1.22 | - | -
rxn00977: Epimelibiose galactohydrolase | H2O + Epimelibiose -> Galactose + D-Mannose | cytosol | 3.2.1.22 | - | -
rxn02093: Melibiitol galactohydrolase | H2O + Melibiitol -> Galactose + Sorbitol | cytosol | 3.2.1.22 | - | -
rxn02173: D-Galactonate hydro-lyase | D-Galactonate -> H2O + 2-Dehydro-3-deoxy-D-galactonate | cytosol | 4.2.1.6 | - | -
rxn02596: a-galactosidase (stachyose) | H2O + Stachyose -> Galactose + Melitose | cytosol | 3.2.1.22 | - | -
rxn00818: Raffinose galactohydrolase | H2O + Melitose -> Sucrose + Galactose | cytosol | 3.2.1.22 | - | -
rxn00575: alpha-D-Glucoside glucohydrolase | H2O + Sucrose -> D-Glucose + D-Fructose | cytosol | 3.2.1.20, 3.2.1.26, 3.2.1.48 | - | -
rxn03838 | H2O + Manninotriose -> Galactose + Melibiose | cytosol | 3.2.1.22 | - | -
rxn00817: alpha-D-Glucoside glucohydrolase | H2O + Melibiose -> D-Glucose + Galactose | cytosol | 3.2.1.20, 3.2.1.22 | - | -
rxn03856: Galactitol-1-phosphate:NAD oxidoreductase | NAD + Galactitol 1-phosphate <-> NADH + H+ + D-Tagatose 6-phosphate | cytosol | 1.1.1.251 | - | -
rxn02314: ATP:D-tagatose-6-phosphate 1-phosphotransferase | ATP + D-Tagatose 6-phosphate -> ADP + D-Tagatose 1,6-biphosphate | cytosol | 2.7.1.11, 2.7.1.144, 2.7.1.145, 2.7.1.56 | - | -
rxn02317: ITP:D-Tagatose 6-phosphate 1-phosphotransferase | ITP + D-Tagatose 6-phosphate <-> IDP + D-Tagatose 1,6-biphosphate | cytosol | 2.7.1.11 | - | -
rxn02315: CTP:D-Tagatose 6-phosphate 1-phosphotransferase | CTP + D-Tagatose 6-phosphate -> CDP + D-Tagatose 1,6-biphosphate | cytosol | 2.7.1.11 | - | -
rxn02316: UTP:D-Tagatose 6-phosphate 1-phosphotransferase | UTP + D-Tagatose 6-phosphate -> UDP + D-Tagatose 1,6-biphosphate | cytosol | 2.7.1.11 | - | -